Proteasome - Clavelina lepadiformis (light-bulb sea squirt)
KEGG pathway clep03050
Organism: Clavelina lepadiformis (light-bulb sea squirt) (Eukaryotes > Animals > other Chordates > Tunicates)
The steps and any description are KEGG's general ones. This genome's genes are matched to them by orthology.
Only part of this genome's gene assignments is listed here.
Class: Genetic Information Processing > Folding, sorting and degradation

[Genes]
- 143466144: 20S proteasome subunit alpha 6 [K02725; EC 3.4.25.1]
- 143465518: 20S proteasome subunit alpha 2 [K02726; EC 3.4.25.1]
- 143449910: 20S proteasome subunit alpha 7 [K02727; EC 3.4.25.1]
- 143464880: 20S proteasome subunit alpha 3 [K02728; EC 3.4.25.1]
- 143459095: 20S proteasome subunit alpha 5 [K02729; EC 3.4.25.1]
- 143460355: 20S proteasome subunit alpha 1 [K02730; EC 3.4.25.1]
- 143451882: 20S proteasome subunit alpha 4 [K02731; EC 3.4.25.1]
- 143445683: 20S proteasome subunit beta 6 [K02732; EC 3.4.25.1]
- 143465299: 20S proteasome subunit beta 4 [K02734; EC 3.4.25.1]
- 143452071: 20S proteasome subunit beta 3 [K02735; EC 3.4.25.1]
- 143449035: 20S proteasome subunit beta 7 [K02736; EC 3.4.25.1]
- 143452293: 20S proteasome subunit beta 5 [K02737; EC 3.4.25.1]
- 143449354: 20S proteasome subunit beta 1 [K02738; EC 3.4.25.1]
- 143448595: 20S proteasome subunit beta 2 [K02739; EC 3.4.25.1]
- 143447440: 26S proteasome regulatory subunit N1 [K03028]
- 143465459: 26S proteasome regulatory subunit N10 [K03029]
- 143459038: 26S proteasome regulatory subunit N11 [K03030]
- 143446578: 26S proteasome regulatory subunit N12 [K03031]
- 143450597: 26S proteasome regulatory subunit N2 [K03032]
- 143465817: 26S proteasome regulatory subunit N3 [K03033]
- 143448953: 26S proteasome regulatory subunit N5 [K03035]
- 143452396: 26S proteasome regulatory subunit N6 [K03036]
- 143448199: 26S proteasome regulatory subunit N7 [K03037]
- 143461680: 26S proteasome regulatory subunit N8 [K03038]
- 143465113: 26S proteasome regulatory subunit N9 [K03039]
- 143465368: 26S proteasome regulatory subunit T1 [K03061]
- 143447258: 26S proteasome regulatory subunit T2 [K03062]
- 143452315: 26S proteasome regulatory subunit T4 [K03064]
- 143465233: 26S proteasome regulatory subunit T5 [K03065]
- 143444280: 26S proteasome regulatory subunit N13 [K06691]
- 143461703: proteasome activator subunit 4 [K06699]
- 143448390: proteasome maturation protein [K11599]
